Target: Ccl21b
Organism: Mus musculus (translated from human by orthology)
Evidence: text mining, prediction, high-throughput screens or automatic expansion of pathway diagrams; not curated as such by hand
Identifier: P86792
Protein name: C-C motif chemokine 21b

Text-mined or predicted regulation:
- Smad3 (SMAD family member 3) induces transcription of Ccl21b [GEREDB; PMID 19855398]
- Transcription factors without a cited paper, each regulates transcription of Ccl21b: Ctcf, Foxa1, Mitf, Stat1 [PAZAR, DoRothEA confidence D]